A6ICI8
Organism: Rattus norvegicus (translated from human by orthology)
Evidence: text mining, prediction, high-throughput screens or automatic expansion of pathway diagrams; not curated as such by hand
Identifier: A6ICI8

Text-mined or predicted regulation:
Transcription factors without a cited paper, each regulates transcription of A6ICI8: A0A8I5ZMQ8, Ets1, Fos, Foxa1, Gata2, Gata3, Zfp263 [PAZAR, DoRothEA confidence D]; A6JL80, Hes1, Zfp318, Znf24 [ReMap, DoRothEA confidence D]; Egr1, Tfap2c [ENCODE-proximal, PAZAR, DoRothEA confidence D]; Pax5, Sp1, Tfap2a [ENCODE-proximal]; Tp63 [HOCOMOCO, ReMap, DoRothEA confidence C]